XMP biosynthesis via salvage pathway in Dialister micraerophilus DSM 19965

Class: Purine metabolism. Proteins placed by automatic annotation (unreviewed entries).

Sub-pathway: XMP from xanthine
Step 1 of 1: xanthine phosphoribosyltransferase (EC 2.4.2.22). Genes: xpt (HMPREF9083_0788, F2BXA8)
  XMP + diphosphate = xanthine + 5-phospho-alpha-D-ribose 1-diphosphate [RHEA:10800]
